Organism: Chlorocebus sabaeus
Source: Rat Genome Database Pathway Ontology annotations
Evidence codes: ISO sequence orthology

Genes annotated directly: ISO from SMPDB (34):
AQP1, ATP1A4, SCNN1D, SLC1A1, SLC22A2, SLC6A20, SLC12A1, SLC12A6, SLC3A2, SLC12A3, ATP1A3, ATP1A2, NR3C2, ATP1B2, SCNN1G, CLCNKA, ATP1A1, SLC7A8, SLC7A6, ATP1B4, SLC22A6, SLC14A2, AQP2, AQP3, SCNN1A,
SLC3A1, SCNN1B, ATP1B3, SLC7A5, SLC7A7, ATP1B1, FXYD2, SLC38A4, SLC7A9

Pathway: bumetanide pharmacodynamics pathway
The pathway of bumetanide-target interaction and of the biochemical or physiological responses to drug. The drug blocks the luminal sodium-potassium-chloride symporter in the thick ascending limb of the loop of Henle. Bumetanide is used in the treatment of heart failure.  Genetic variations can cause differences in the response of the organism to the drug.
Identifier: PW:0002155
Parent terms: is a bumetanide drug pathway
